Organism: Vaccinium macrocarpon
Source: MapMan bin assignment (PLAZA 5.0)

Genes assigned to this bin (1):
- vmacro21604

MapMan bin: Multi-process regulation > phosphatidylinositol and inositol phosphate system > degradation > 5-phosphatase activities > type-IV inositol-polyphosphate 5-phosphatase
Identifier: 27.5.2.4.3
Parent bin: Multi-process regulation > phosphatidylinositol and inositol phosphate system > degradation > 5-phosphatase activities
